# Cell cycle organisation > organelle division > plastid division > FtsZ ring placement > assembly regulator (ARC6)

Organism: Asparagus officinalis
Source: MapMan bin assignment (PLAZA 5.0)

Genes assigned to this bin (1):
- evm.TU.AsparagusV1_08.20.V1.1

Identifier: 13.6.1.2.5
Parent bin: Cell cycle organisation > organelle division > plastid division > FtsZ ring placement
